Intracellular Signalling Through LHCGR Receptor and Luteinizing Hormone/Choriogonadotropin (SMP0108184, PW109226)

Organism: Bos taurus
Category: Protein Pathway / Protein/Peptide Hormone-Mediated; Kinase Signaling; Gene Regulatory; Developmental Signaling; Cellular Response; Protein/Peptide Hormone-Mediated
Propagated by homology from SMP0000338

Description:
The luteinizing hormone/choriogonadotropin receptor (LHCGR) is a transmembrane G protein-coupled receptor located most prominently in the ovary and testis but also found in organs such as the uterus, breasts, prostate, and seminal vesicles. As its name suggests, the receptor is activated by both luteinizing hormone (LH) and chorionic gonadotropins (e.g. hCG) and plays an important role in the regulation of reproduction. In the ovaries, activation of LHCGR by follicle-stimulating hormone (FSH) leads to follicular maturation and ovulation. In the testis, LHCGR activation is essential for testosterone production and spermatogenesis. The LHCGR receptor activates G(s) proteins which leads to the activation of adenylyl cyclase and produces the secondary messenger cAMP. cAMP then activates protein kinase A (PKA) which phosphorylates downstream effectors that lead to a specific cellular response. Specifically, LHCGR upregulates the mitochondrial enzyme P450scc (cholesterol side-chain cleavage enzyme) which increases the production of steroid hormones such as testosterone and estrogen.

Proteins:
Serine/threonine-protein phosphatase PP1-alpha catalytic subunit (PPP1CA, Q3T0E7); Glycoprotein hormones alpha chain (CGA, P01217); Cyclic AMP-responsive element-binding protein 1 (CREB1, O18957); Lutropin subunit beta (LHB, P04651); Lutropin-choriogonadotropic hormone receptor (LHCGR, Q8SPS8); Guanine nucleotide-binding protein G(s) subunit alpha isoforms short (GNAS, Q3SZE7); Guanine nucleotide-binding protein G(I)/G(S)/G(T) subunit beta-1 (GNB1, Q3MHF1); cAMP-dependent protein kinase catalytic subunit beta (PRKACB, P24256); Guanine nucleotide-binding protein G(T) subunit gamma-T1 (GNGT1, P02698)

Metabolites:
Adenosine triphosphate; Guanosine diphosphate; Guanosine triphosphate; Phosphate; Pyrophosphate; cAMP

Reactions and transport:
1. Cyclic AMP-responsive element-binding protein 1 (CREB1) => Phosphate + Cyclic AMP-responsive element-binding protein 1 (CREB1); enzyme: cAMP-dependent protein kinase catalytic subunit beta (PRKACB); EC 2.7.11.11; in Cytosol
2. Phosphate + Cyclic AMP-responsive element-binding protein 1 (CREB1) => Cyclic AMP-responsive element-binding protein 1 (CREB1); enzyme: Serine/threonine-protein phosphatase PP1-alpha catalytic subunit (PPP1CA); EC 3.1.3.16; in Cytosol
3. Transport: Lutropin subunit beta (LHB) [Extracellular Space] + Glycoprotein hormones alpha chain (CGA) [Extracellular Space] => Glycoprotein hormones alpha chain (CGA) [Cytosol] + Lutropin subunit beta (LHB) [Cytosol]; transporter: Lutropin-choriogonadotropic hormone receptor (LHCGR)
4. Lutropin-choriogonadotropic hormone receptor (LHCGR) + Guanosine triphosphate => Guanosine diphosphate + Unknown + Guanine nucleotide-binding protein gamma-beta (GNGT1, GNB1) + Lutropin-choriogonadotropic hormone receptor (LHCGR); enzyme: Guanine nucleotide-binding protein alpha-beta-gamma (GNGT1, GNAS, GNB1); in Cytosol
5. Unknown => Unknown (the change is not specified); in Cytosol
6. Unknown => Phosphate + Unknown; enzyme: cAMP-dependent protein kinase catalytic subunit beta (PRKACB); EC 2.7.11.11; in Cytosol
7. Phosphate + Unknown => Unknown; enzyme: Serine/threonine-protein phosphatase PP1-alpha catalytic subunit (PPP1CA); EC 3.1.3.16; in Cytosol
8. Adenosine triphosphate => Pyrophosphate + cAMP; EC 4.6.1.1; in Cytosol
9. cAMP => cAMP-dependent protein kinase catalytic subunit beta (PRKACB) + cAMP; enzyme: cAMP-dependent protein kinase catalytic subunit beta (PRKACB); EC 2.7.11.11; in Cytosol

Linked pathways:
Follicular Maturation and Ovulation via cAMP; Testosterone Production and Support spematogenesis via cAMP

References:
PMID 9532424, PMID 3080331, PMID 3081893, PMID 3015900, PMID 7493986, PMID 3083416, PMID 2414128, PMID 12486123, PMID 8557110, PMID 3023347, PMID 2002051, PMID 9521123